superpathway of proto- and siroheme biosynthesis

Organism: Zea mays HP301
Source: MaizeGDB_E2P2_HP301 E2P2 pathway table (computationally predicted pathway/genome database)

Reaction steps:
[tetrapyrrole biosynthesis I (from glutamate)]
1. a tRNAglu + L-glutamate + ATP => an L-glutamyl-[tRNAGlu] + diphosphate + AMP (EC 6.1.1.17; GLURS-RXN)
   enzyme: glutamate--tRNA ligase, encoded by Zm00027ab003660, Zm00027ab040920, Zm00027ab064910, Zm00027ab156730, Zm00027ab207740, Zm00027ab212180, Zm00027ab234370, Zm00027ab272120, Zm00027ab408090
2. an L-glutamyl-[tRNAGlu] + NADPH + H+ => (S)-4-amino-5-oxopentanoate + NADP+ + a tRNAglu (EC 1.2.1.70; GLUTRNAREDUCT-RXN)
   enzyme: glutamyl-tRNA reductase, encoded by Zm00027ab044640, Zm00027ab224920, Zm00027ab438270
3. (S)-4-amino-5-oxopentanoate => 5-aminolevulinate (EC 5.4.3.8; GSAAMINOTRANS-RXN)
   enzyme: glutamate-1-semialdehyde 2,1-aminomutase, encoded by Zm00027ab296520
4. 2 5-aminolevulinate => H+ + 2 H2O + porphobilinogen (EC 4.2.1.24; PORPHOBILSYNTH-RXN)
   enzyme: porphobilinogen synthase, encoded by Zm00027ab231280
5. 4 porphobilinogen + H2O => preuroporphyrinogen + 4 ammonium (EC 2.5.1.61; OHMETHYLBILANESYN-RXN)
   enzyme: hydroxymethylbilane synthase, encoded by Zm00027ab211190, Zm00027ab237010
6. preuroporphyrinogen => uroporphyrinogen-III + H2O (EC 4.2.1.75; UROGENIIISYN-RXN)
   enzyme: uroporphyrinogen-III synthase, encoded by Zm00027ab006950
[heme b biosynthesis I (aerobic)]
7. uroporphyrinogen-III + 4 H+ => coproporphyrinogen III + 4 CO2 (EC 4.1.1.37; UROGENDECARBOX-RXN)
   enzyme: uroporphyrinogen decarboxylase, encoded by Zm00027ab008060, Zm00027ab016440, Zm00027ab104260, Zm00027ab107230, Zm00027ab161770, Zm00027ab232200, Zm00027ab363500, Zm00027ab363520, Zm00027ab363530, Zm00027ab363540, Zm00027ab363550, Zm00027ab424860
8. coproporphyrinogen III + dioxygen + 2 H+ => protoporphyrinogen IX + 2 CO2 + 2 H2O (EC 1.3.3.3; RXN0-1461)
   enzyme: coproporphyrinogen oxidase, encoded by Zm00027ab071330, Zm00027ab437030
9. protoporphyrinogen IX + 3 dioxygen => protoporphyrin IX + 3 hydrogen peroxide (EC 1.3.3.4; PROTOPORGENOXI-RXN)
   enzyme: protoporphyrinogen oxidase, encoded by Zm00027ab079100, Zm00027ab130780, Zm00027ab337240
10. protoporphyrin IX + Fe2+ => protoheme + 2 H+ (EC 4.98.1.1; PROTOHEMEFERROCHELAT-RXN; location: periplasm (sensu Gram-negative Bacteria), cytosol)
   enzyme: protoporphyrin ferrochelatase, encoded by Zm00027ab098250, Zm00027ab229020, Zm00027ab233660, Zm00027ab248910
11. protoheme + (2E,6E)-farnesyl diphosphate + H2O => ferroheme o + diphosphate (EC 2.5.1.141; HEMEOSYN-RXN)
   enzyme: heme o synthase, encoded by Zm00027ab005980, Zm00027ab407550
[siroheme biosynthesis]
12. S-adenosyl-L-methionine + uroporphyrinogen-III => H+ + S-adenosyl-L-homocysteine + precorrin-1 (EC 2.1.1.107; UROPORIIIMETHYLTRANSA-RXN)
   no enzyme is linked to this step in the database
13. S-adenosyl-L-methionine + precorrin-1 => S-adenosyl-L-homocysteine + precorrin-2 (EC 2.1.1.107; RXN-8675)
   no enzyme is linked to this step in the database
14. precorrin-2 + NAD+ => 2 H+ + sirohydrochlorin + NADH (EC 1.3.1.76; DIMETHUROPORDEHYDROG-RXN)
   no enzyme is linked to this step in the database
15. sirohydrochlorin + Fe2+ => 2 H+ + siroheme (EC 4.99.1.4; SIROHEME-FERROCHELAT-RXN)
   enzyme: sirohydrochlorin ferrochelatase, encoded by Zm00027ab072770, Zm00027ab085460

Genes (42): Zm00027ab003660, Zm00027ab040920, Zm00027ab064910, Zm00027ab156730, Zm00027ab207740, Zm00027ab212180, Zm00027ab234370, Zm00027ab272120, Zm00027ab408090, Zm00027ab044640, Zm00027ab224920, Zm00027ab438270, Zm00027ab296520, Zm00027ab231280, Zm00027ab211190, Zm00027ab237010, Zm00027ab006950, Zm00027ab008060, Zm00027ab016440, Zm00027ab104260, Zm00027ab107230, Zm00027ab161770, Zm00027ab232200, Zm00027ab363500, Zm00027ab363520, Zm00027ab363530, Zm00027ab363540, Zm00027ab363550, Zm00027ab424860, Zm00027ab071330, Zm00027ab437030, Zm00027ab079100, Zm00027ab130780, Zm00027ab337240, Zm00027ab098250, Zm00027ab229020, Zm00027ab233660, Zm00027ab248910, Zm00027ab005980, Zm00027ab407550, Zm00027ab072770, Zm00027ab085460

Identifier: PWYQT-62
Pathway class: Heme Biosynthesis
Sub-pathways: siroheme biosynthesis; tetrapyrrole biosynthesis I (from glutamate)
Evidence in the reference record: experimental
References: PMID 9006913, 17416636, 8982084, 8953249, 15545265

Summary (from the reference record of this pathway):
General background: Heme (protoheme, heme b) is an iron-containing prosthetic group found in many essential proteins including cytochromes and heme-containing globins. It is a porphyrin member of the cyclic tetrapyrroles and biosynthesized as protoheme. Siroheme is an iron-containing isobacteriochlorin, and constitutes a modified tetrapyrrole similar in structure to both heme and chlorophyll. 

About the pathway: Siroheme biosynthesis starts by the same route as other tetrapyrroles, i.e. L-glutamate and branches out on the intermediate uroporphyrinogen-III. Methylation of uroporphyrinogen-III directs it toward siroheme biosynthesis, a heme-like prosthetic group that is found in only two but indispensable plant enzymes, sulfite and nitrite reductases [PMID 9006913]. On the other side decarboxylation of uroporphyrinogen-III results in heme b biosynthesis I (aerobic) [PMID 17416636].

A second branch point at protoporphyrin IX leads to heme biosynthesis. Two enzymes at that branchpoint, i.e. ferrochelatase [PMID 17416636] and Mg-chelatase decide whether protoporphyrin IX is channeled towards Mg-containing chlorophyllides or Fe-containing hemes.

Two more enzymes involved in the heme biosynthesis have been characterized in Arabidopsis thaliana so far. Coproporphyrinogen III oxidase, which forms protoporphyrinogen IX by oxidative decarboxylation and protoporphyrinogen oxidase generating protoporphyrin IX the aforementioned branchpoint compound of the pathway [PMID 8982084].

For siroheme synthesis, methylation occurs at positions 2 and 7, forming dihydrosirohydrochlorin (also known as precorrin-2) [PMID 8953249] [PMID 9006913].

The second step of the three step pathway to siroheme, the oxidation of precorrin-2 to sirohydrochlorin is catalyzed by precorrin-2 dehydrogenase, an enzyme that has not yet been characterized in plants. The final step, the chalation of ferrous iron to sirohydrochlorin forming siroheme is catalyzed by sirohydrochlorin ferrochelatase possessing an integral Fe-S center which has been discussed as indication to the close association with the metabolism of sulfur and iron [PMID 15545265].
